Pathway: Integrated stress response (ISR) signaling pathway - Tomitella fengzijianii
KEGG pathway toy04156
Organism: Tomitella fengzijianii (Prokaryotes > Bacteria > Actinomycetota > Tomitella)
Genes are placed on KEGG's reference pathway by orthology. The organism may not use every step.
Class: Cellular Processes > Cell growth and death

Genes:
- htpG (FO059_16490): molecular chaperone HtpG [K04079]
- FO059_03305: tRNA-Met [K14230]
- FO059_12265: tRNA-Met [K14230]
- FO059_13625: tRNA-Met [K14230]
- FO059_13630: tRNA-Met [K14230]
- dnaK (FO059_15465): molecular chaperone DnaK [K04043]
- groL (FO059_04135): chaperonin GroEL [K04077; EC 5.6.1.7]
- groL (FO059_14655): chaperonin GroEL [K04077; EC 5.6.1.7]
